Organism: Microcystis aeruginosa NIES-843, genome GCF_000010625.1 (Cyanobacteriota); 10 of 16 orthologous groups of one pathway present.

- GltA, Citrate synthase (COG0372; EC 2.3.3.16): MAE_RS02375 (WP_012264160.1, 379 aa)
  oxaloacetate + acetyl-CoA + H2O = citrate + CoA + H(+)
- AcnB, Aconitase B (COG1049; EC 4.2.1.3): MAE_RS26735 (WP_002797256.1, 869 aa)
  citrate = D-threo-isocitrate
- Icd, Isocitrate dehydrogenase (COG0538; EC 1.1.1.42): MAE_RS06860 (WP_012264923.1, 362 aa), MAE_RS27340 (WP_012268356.1, 478 aa)
  D-threo-isocitrate + NADP(+) = 2-oxoglutarate + CO2 + NADPH
- LeuB, Isocitrate dehydrogenase (COG0473; EC 1.1.1.42): MAE_RS00100 (WP_002797441.1, 361 aa)
  D-threo-isocitrate + NADP(+) = 2-oxoglutarate + CO2 + NADPH
- SucD, Succinyl-CoA synthetase, alpha subunit (COG0074; EC 6.2.1.5): MAE_RS12720 (WP_012265928.1, 295 aa)
  succinate + ATP + CoA = succinyl-CoA + ADP + phosphate
- SucC, Succinyl-CoA synthetase, beta subunit (COG0045; EC 6.2.1.5): MAE_RS13025 (WP_012265985.1, 394 aa)
  succinate + ATP + CoA = succinyl-CoA + ADP + phosphate
- SdhA, Succinate dehydrogenase, flavoprotein subunit (COG1053; EC 1.3.5.1): MAE_RS24490 (WP_012267896.1, 575 aa)
  a quinone + succinate = fumarate + a quinol
- SdhB/FrdB, Succinate dehydrogenase, Fe-S protein subunit (COG0479; EC 1.3.5.1): MAE_RS06030 (WP_002795461.1, 327 aa)
  a quinone + succinate = fumarate + a quinol
- FumC, Fumarase hydratase, class II (COG0114; EC 4.2.1.2): MAE_RS03070 (WP_012264271.1, 467 aa)
  (S)-malate = fumarate + H2O
- Mdh, Malate dehydrogenase (COG0039; EC 1.1.1.37): MAE_RS02425 (WP_012264167.1, 331 aa), MAE_RS04195 (WP_012264466.1, 325 aa)
  (S)-malate + NAD(+) = oxaloacetate + NADH + H(+)
Not found in this genome: AcnA (COG1048), IcdM (COG2838), SucA (COG0567), TtdA (COG1951), FumA (COG1838), AllD (COG2055)

Pathway or system: TCA cycle.
